AGORA2 Parabacteroides distasonis ERR1022462: Phenylalanine metabolism
Organism: Parabacteroides distasonis ERR1022462
14 reactions and 11 genes.
Reactions are grouped by the subsystem they have in other AGORA2 strains.

1. 3-deoxy-D-arabino-heptulosonate 7-phosphate synthetase (DDPA), EC 4.1.2.15
   D-Erythrose 4-phosphate + H2O + Phosphoenolpyruvate => 2-Dehydro-3-deoxy-D-arabino-heptonate 7-phosphate + phosphate  (cytoplasm)
   Genes: unknown genes and ERR1022462.contigs.RAST.CDS.4299
   MetaNetX MNXR1486

2. 3-dehydroquinate synthase (DHQS), EC 4.2.3.4
   2-Dehydro-3-deoxy-D-arabino-heptonate 7-phosphate => 3-Dehydroquinate + phosphate  (cytoplasm)
   Genes: ERR1022462.contigs.RAST.CDS.2472
   MetaNetX MNXR1594

3. 3-dehydroquinate dehydratase, irreversible (DHQTi), EC 4.2.1.10
   3-Dehydroquinate => 3-Dehydroshikimate + H2O  (cytoplasm)
   Genes: ERR1022462.contigs.RAST.CDS.3506
   MetaNetX MNXR55233

4. shikimate dehydrogenase (SHK3Dr), EC 1.1.1.25
   3-Dehydroshikimate + H+ + NADPH <=> NADP+ + Shikimate  (cytoplasm)
   Genes: ERR1022462.contigs.RAST.CDS.2280
   MetaNetX MNXR55917

5. shikimate kinase (SHKK), EC 2.7.1.71
   ATP + Shikimate => ADP + H+ + Shikimate 5-phosphate  (cytoplasm)
   Genes: ERR1022462.contigs.RAST.CDS.3620
   MetaNetX MNXR4842

6. 3-phosphoshikimate 1-carboxyvinyltransferase (PSCVT), EC 2.5.1.19
   Phosphoenolpyruvate + Shikimate 5-phosphate <=> 5-O-(1-Carboxyvinyl)-3-phosphoshikimate + phosphate  (cytoplasm)
   Genes: ERR1022462.contigs.RAST.CDS.3392
   MetaNetX MNXR4464

7. chorismate synthase (CHORS), EC 4.2.3.5
   5-O-(1-Carboxyvinyl)-3-phosphoshikimate => chorismate + phosphate  (cytoplasm)
   Genes: ERR1022462.contigs.RAST.CDS.2167
   MetaNetX MNXR1160

8. chorismate mutase (CHORM), EC 5.4.99.5
   chorismate => Prephenate  (cytoplasm)
   MetaNetX MNXR1159

9. L-arogenate:2-oxoglutarate aminotransferase (LARGNAT), EC 2.6.1.57
   L-Arogenate + Oxaloacetate <=> L-aspartate + Prephenate  (cytoplasm)
   Genes: ERR1022462.contigs.RAST.CDS.4298
   MetaNetX MNXR8691

10. prephenate dehydratase (PPNDH), EC 4.2.1.51
   H+ + Prephenate => CO2 + H2O + keto-phenylpyruvate  (cytoplasm)
   Genes: ERR1022462.contigs.RAST.CDS.4297
   MetaNetX MNXR4404

11. indolepyruvate ferredoxin oxidoreductase (phenylpyvurate) (IOR2), EC 1.2.7.8
   CoA + Oxidized ferredoxin + H+ + keto-phenylpyruvate <=> CO2 + Reduced ferredoxin + phenylacetyl-CoA(4-)  (cytoplasm)

12. phenylacetate-CoA ligase (PACCOALr), EC 6.2.1.30
   ATP + CoA + phenylacetate <=> AMP + phenylacetyl-CoA(4-) + Diphosphate  (cytoplasm)

13. Phenylalanine Transaminase (PHETA1), EC 2.6.1.1, 2.6.1.42, 2.6.1.5, 2.6.1.57, 2.6.1.58, 2.6.1.9
   2-Oxoglutarate + L-phenylalanine <=> L-glutamate + keto-phenylpyruvate  (cytoplasm)
   Genes: ERR1022462.contigs.RAST.CDS.4298 or (ERR1022462.contigs.RAST.CDS.3754 and unknown gene)
   Rhea 25155; KEGG R00694; MetaNetX MNXR102631

14. Phenylpyruvate:Oxygen Oxidoreductase (Hydroxylating, Decarboxylating) (PPOR), EC 1.13.11.27
   O2 + keto-phenylpyruvate => 2-Hydroxyphenylacetate + CO2  (cytoplasm)
   Genes: ERR1022462.contigs.RAST.CDS.3686
   Rhea 31110; KEGG R01372; MetaNetX MNXR103126

Genes: ERR1022462.contigs.RAST.CDS.2167, ERR1022462.contigs.RAST.CDS.4299, ERR1022462.contigs.RAST.CDS.2472, ERR1022462.contigs.RAST.CDS.3506, ERR1022462.contigs.RAST.CDS.4298, ERR1022462.contigs.RAST.CDS.3754, ERR1022462.contigs.RAST.CDS.4297, ERR1022462.contigs.RAST.CDS.3686, ERR1022462.contigs.RAST.CDS.3392, ERR1022462.contigs.RAST.CDS.2280, ERR1022462.contigs.RAST.CDS.3620